Organism: Methylorubrum populi BJ001. Proteins placed by automatic annotation (unreviewed entries).

Sub-pathway: (S)-dihydroorotate from bicarbonate
Step 1 of 3: carbamoyl-phosphate synthase (glutamine-hydrolyzing) (EC 6.3.5.5); glutaminase (EC 3.5.1.2). Genes: carA (Mpop_0591, B1ZL26)
  hydrogencarbonate + L-glutamine + 2 ATP + H2O = carbamoyl phosphate + L-glutamate + 2 ADP + phosphate + 2 H(+) [RHEA:18633]
  L-glutamine + H2O = L-glutamate + NH4(+) [RHEA:15889]
Step 1 of 3: carbamoyl-phosphate synthase (glutamine-hydrolyzing) (EC 6.3.5.5); carbamoyl-phosphate synthase (ammonia) (EC 6.3.4.16). Genes: carB (Mpop_1022, B1ZA49)
  hydrogencarbonate + L-glutamine + 2 ATP + H2O = carbamoyl phosphate + L-glutamate + 2 ADP + phosphate + 2 H(+) [RHEA:18633]
  hydrogencarbonate + NH4(+) + 2 ATP = carbamoyl phosphate + 2 ADP + phosphate + 2 H(+) [RHEA:18029]
Step 3 of 3: dihydroorotase (EC 3.5.2.3). Genes: pyrC (Mpop_3513, B1ZLL1)
  (S)-dihydroorotate + H2O = N-carbamoyl-L-aspartate + H(+) [RHEA:24296]

Sub-pathway: orotate from (S)-dihydroorotate (quinone route)
Step 1 of 1: dihydroorotate dehydrogenase (quinone) (EC 1.3.5.2). Genes: Mpop_2058 (B1ZLE0)
  (S)-dihydroorotate + a quinone = orotate + a quinol [RHEA:30187]

Pathway: UMP biosynthesis via de novo pathway (pyrimidine metabolism) in Methylorubrum populi BJ001.
